# Naphthalene degradation - Shewanella violacea
KEGG pathway svo00626
Organism: Shewanella violacea (Prokaryotes > Bacteria > other Gammaproteobacteria > Shewanella)
Derived from the reference map by orthology, which does not show that the pathway is active here.
Class: Metabolism > Xenobiotics biodegradation and metabolism

## Reactions
- 1-Hydroxymethylnaphthalene => 1-Naphthaldehyde. 1-Hydroxymethylnaphthalene + NAD+ <=> 1-Naphthaldehyde + NADH + H+ (R06917, EC 1.1.1.1). Catalysed by S-(hydroxymethyl)glutathione dehydrogenase / alcohol dehydrogenase: adhC (SVI_3328); acetaldehyde dehydrogenase / alcohol dehydrogenase: adhE (SVI_2024); alcohol dehydrogenase: adhB (SVI_1071).
- (2-Naphthyl)methanol => 2-Naphthaldehyde. (2-Naphthyl)methanol + NAD+ <=> 2-Naphthaldehyde + NADH + H+ (R06927, EC 1.1.1.1). Catalysed by S-(hydroxymethyl)glutathione dehydrogenase / alcohol dehydrogenase: adhC; acetaldehyde dehydrogenase / alcohol dehydrogenase: adhE; alcohol dehydrogenase: adhB.
